Organism: Dioscorea dumetorum
Source: MapMan bin assignment (PLAZA 5.0)

Genes assigned to this bin (2):
- DDU286G0004
- DDU512G0230

MapMan bin: Carbohydrate metabolism > starch metabolism > biosynthesis > starch synthase activities > amylose biosynthesis regulatory scaffold protein
Identifier: 3.2.2.4.7
Parent bin: Carbohydrate metabolism > starch metabolism > biosynthesis > starch synthase activities
